Glutamine biosynthesis in Aquirufa nivalisilvae HME7025

Genome GCF_003143535.1 (Bacteroidota); 5 of 6 orthologous groups present.

- GlnA, Glutamine synthetase (COG0174; EC 6.3.1.2): HME7025_RS07590 (WP_109323059.1, 337 aa), HME7025_RS09405 (WP_109323389.1, 451 aa)
  L-glutamate + NH4(+) + ATP = L-glutamine + ADP + phosphate + H(+)
- GltB1, Glutamate synthase domain 1 (COG0067; EC 1.4.1.13): HME7025_RS07040 (WP_109325038.1, 1519 aa)
  2 L-glutamate + NADP(+) = L-glutamine + 2-oxoglutarate + NADPH + H(+)
- GltB2, Glutamate synthase domain 2 (COG0069; EC 1.4.1.13): HME7025_RS06635 (WP_109322880.1, 529 aa), HME7025_RS07040 (WP_109325038.1, 1519 aa)
  2 L-glutamate + NADP(+) = L-glutamine + 2-oxoglutarate + NADPH + H(+)
- GltB3, Glutamate synthase domain 3 (COG0070; EC 1.4.1.13): HME7025_RS07040 (WP_109325038.1, 1519 aa)
  2 L-glutamate + NADP(+) = L-glutamine + 2-oxoglutarate + NADPH + H(+)
- GltD, NADPH-dependent glutamate synthase small chain (COG0493; EC 1.4.1.13): HME7025_RS07045 (WP_109322959.1, 498 aa)
  2 L-glutamate + NADP(+) = L-glutamine + 2-oxoglutarate + NADPH + H(+)
Not found in this genome: GdhA (COG0334)
